Organism: Maritalea myrionectae. Proteins placed by automatic annotation (unreviewed entries).

Sub-pathway: D-ribose 5-phosphate from beta-D-ribopyranose
Step 2 of 2: ribokinase (EC 2.7.1.15). Genes: rbsK (MXMO3_01312, A0A2R4MCZ3), rbsK (MXMO3_03575, A0A2R4MJC8)
  D-ribose + ATP = D-ribose 5-phosphate + ADP + H(+) [RHEA:13697]

Pathway: D-ribose degradation (carbohydrate metabolism) in Maritalea myrionectae.
